# Calcium signaling pathway - Colius striatus (speckled mousebird)
KEGG pathway csti04020
Organism: Colius striatus (speckled mousebird) (Eukaryotes > Animals > Birds > other Telluraves)
The steps and any description are KEGG's general ones. This genome's genes are matched to them by orthology.
Class: Environmental Information Processing > Signal transduction

Ca2+ that enters the cell from the outside is a principal source of signal Ca2+. Entry of Ca2+ is driven by the presence of a large electrochemical gradient across the plasma membrane. Cells use this external source of signal Ca2+ by activating various entry channels with widely different properties. The voltage-operated channels (VOCs) are found in excitable cells and generate the rapid Ca2+ fluxes that control fast cellular processes. There are many other Ca2+-entry channels, such as the receptor-operated channels (ROCs), for example the NMDA (N-methyl-D-aspartate) receptors (NMDARs) that respond to glutamate. There also are second-messenger-operated channels (SMOCs) and store-operated channels (SOCs). The other principal source of Ca2+ for signalling is the internal stores that are located primarily in the endoplasmic/sarcoplasmic reticulum (ER/SR), in which inositol-1,4,5-trisphosphate receptors (IP3Rs) or ryanodine receptors (RYRs) regulate the release of Ca2+. The principal activator of these channels is Ca2+ itself and this process of Ca2+-induced Ca2+ release is central to the mechanism of Ca2+ signalling. Various second messengers or modulators also control the release of Ca2+. IP3, which is generated by pathways using different isoforms of phospholipase C (PLCbeta, delta, epsilon, gamma and zeta), regulates the IP3Rs. Cyclic ADP-ribose (cADPR) releases Ca2+ via RYRs. Nicotinic acid adenine dinucleotide phosphate (NAADP) may activate a distinct Ca2+ release mechanism on separate acidic Ca2+ stores. Ca2+ release via the NAADP-sensitive mechanism may also feedback onto either RYRs or IP3Rs. cADPR and NAADP are generated by CD38. This enzyme might be sensitive to the cellular metabolism, as ATP and NADH inhibit it. The influx of Ca2+ from the environment or release from internal stores causes a very rapid and dramatic increase in cytoplasmic calcium concentration, which has been widely exploited for signal transduction. Some proteins, such as troponin C (TnC) involved in muscle contraction, directly bind to and sense Ca2+. However, in other cases Ca2+ is sensed through intermediate calcium sensors such as calmodulin (CALM).

Interactions and regulation (reference wiring, genes placed by orthology)
* Key: -> activation, -| inhibition, => induced expression, =| repressed expression, --- binding, -+- dissociation, ..> indirect effect, -/- lost interaction, ... state change.
* SLC8A3/SLC8A1 is linked to Sodium cation and Calcium cation (relation type not given)
* Calcium cation is linked to PLCD1/PLCD4 and MCU (relation type not given)
* PLCD1/PLCD4 is linked to ITPR1 via D-myo-Inositol 1,4,5-trisphosphate
* PLCD1/PLCD4 is linked to PRKCA/PRKCB via Diacylglycerol
* ITPR1 is linked to Calcium cation (relation type not given)
* PRKCA/PRKCB is linked to Calcium cation (relation type not given)
* CHRM3 group (CHRM3, CHRM5, ADRB2, DRD1, HRH2, HTR5A, HTR6, HTR7, ADORA2A, ADORA2B, DRD5, 104551050 [HRH2], 104556675 [HTR5], 104553922 [HTR7], 104558531 [DRD5]) -> GNAS
* GNAS -> ADCY1/ADCY7/ADCY9
* ADCY1/ADCY7/ADCY9 is linked to PRKACB via 3',5'-Cyclic AMP
* PRKACB -| PLN (phosphorylation)
* PLN -| ATP2A2
* ATP2A2 is linked to Calcium cation (relation type not given)
* ATP2B1/ATP2B4 is linked to Calcium cation (relation type not given)
* STIM2 -> ORAI1/ORAI2
* ORAI1/ORAI2 is linked to Calcium cation (relation type not given)
* SLN -| ATP2A2
* The complex of VDAC1/VDAC2 + PPIF + SLC25A6/SLC25A4/SLC25A5 is linked to Calcium cation (relation type not given)
* TNNC1 is linked to Calcium cation (relation type not given)
* CACNA1C/CACNA1D/CACNA1S is linked to Calcium cation (relation type not given)
* CACNA1E is linked to Calcium cation (relation type not given)
* CACNA1G/CACNA1H/CACNA1I is linked to Calcium cation (relation type not given)
* CHRNA7 group (CHRNA7, GRIN1, GRIN2A, GRIN2B, GRIN3A, P2RX1, P2RX4, P2RX5, P2RX6) is linked to Calcium cation (relation type not given)
* PHKG1/PHKB/PHKA1 --- CALML4 group (CALML4, CALM2, CALM1, 104555353 [CALM])
* CALML4 group -> MYLK3/MYLK4/104552387 [MYLK]; PDE1A/PDE1B; ADCY1
* CALML4 group is linked to Calcium cation (relation type not given)
* CALML4 group --- NOS1/NOS2
* PPP3CB group (PPP3CB, PPP3CC, PPP3CA, PPP3R1) --- CALML4 group
* PPP3CB group -> NFATC1/NFATC2/NFATC3; TFEB (dephosphorylation)
* CAMK1G group (CAMK1G, CAMK2A, CAMK2D, CAMK4, 104563992 [CAMK4]) --- CALML4 group
* EGF group (EGF, TGFA, PDGFA, PDGFB, PDGFD, PDGFC, FGF1, FGF6, FGF3, FGF5, FGF8, FGF16, FGF20, FGF18, FGF17, FGF9, FGF19, FGF23, VEGFA, VEGFD, VEGFC, NGF, HGF, GDNF) -> ERBB3 group (ERBB3, PDGFRA, PDGFRB, FGFR2, FGFR3, FGFR4, FLT4, KDR, NTRK1, RET, 104559025 [FLT1], 104549286 [MET])
* ERBB3 group -> PLCG2
* PLCG2 is linked to ITPR1 via D-myo-Inositol 1,4,5-trisphosphate
* PLCG2 is linked to PRKCA/PRKCB via Diacylglycerol
* F2R group (F2R, BDKRB1, BDKRB2, CHRM2, CHRM3, ADRA1A, ADRA1B, HRH1, HTR2A, HTR2B, HTR2C, AGTR1, GRPR, CCKAR, CXCR4, EDNRA, EDNRB, TACR1, AVPR1B, OXTR, LHCGR, PTGER3, PTGFR, PTAFR, TRHR, CYSLTR1, CYSLTR2, GRM1, GRM5, 104558424 [EDNRB], 104551019 [TRHR]) -> GNA11/104560291 [GNA14]
* GNA11/104560291 [GNA14] -> PLCB2/PLCB1
* PLCB2/PLCB1 is linked to ITPR1 via D-myo-Inositol 1,4,5-trisphosphate
* PLCB2/PLCB1 is linked to PRKCA/PRKCB via Diacylglycerol
* PLCZ1 is linked to ITPR1 via D-myo-Inositol 1,4,5-trisphosphate
* PLCZ1 is linked to PRKCA/PRKCB via Diacylglycerol
* CASQ2 --- the complex of 104560359 [TRDN] + ASPH
* PTK2B is linked to Calcium cation (relation type not given)
* CD38 is linked to ATP and NADH (relation type not given)
* CD38 is linked to TPCN1/TPCN2 via Nicotinic acid adenine dinucleotide phosphate
* TPCN1/TPCN2 is linked to Calcium cation (relation type not given)
* 1-Phosphatidyl-1D-myo-inositol 3,5-bisphosphate is linked to TPCN1/TPCN2 and MCOLN2/MCOLN3 (relation type not given)
* MCOLN2/MCOLN3 is linked to Calcium cation (relation type not given)
* ITPKA is linked to Calcium cation (relation type not given)

Genes
* SLC8A3 (104555243): sodium/calcium exchanger 3 [K05849]
* SLC8A1 (104558943): sodium/calcium exchanger 1 [K05849]
* ATP2B1 (104554369): plasma membrane calcium-transporting ATPase 1 isoform X1 [K05850; EC 7.2.2.10]
* ATP2B4 (104556864): plasma membrane calcium-transporting ATPase 1-like [K05850; EC 7.2.2.10]
* CHRM3 (104550092): muscarinic acetylcholine receptor M3 [K04131]
* CHRM5 (104557079): muscarinic acetylcholine receptor M5 [K04133]
* ADORA2A (104556893): adenosine receptor A2a [K04266]
* ADORA2B (104564206): adenosine receptor A2b [K04267]
* ADRB2 (104552805): beta-2 adrenergic receptor [K04142]
* DRD1 (104551934): D(1A) dopamine receptor [K04144]
* DRD5 (104550306): D(1B) dopamine receptor [K05840]
* 104558531: D(1)-like dopamine receptor [K05840]
* 104551050: octopamine receptor-like [K04150]
* HRH2 (104560166): histamine H2 receptor [K04150]
* HTR5A (104555839): LOW QUALITY PROTEIN: 5-hydroxytryptamine receptor 5A-like [K04161]
* 104556675: 5-hydroxytryptamine receptor 5A-like [K04161]
* HTR6 (104557236): 5-hydroxytryptamine receptor 6 [K04162]
* HTR7 (104551478): 5-hydroxytryptamine receptor 7 [K04163]
* 104553922: 5-hydroxytryptamine receptor 7-like [K04163]
* GNAS (104551047): guanine nucleotide-binding protein G(s) subunit alpha [K04632]
* ADCY1 (104559934): LOW QUALITY PROTEIN: adenylate cyclase type 1-like [K08041; EC 4.6.1.1]
* ADCY7 (104553421): adenylate cyclase type 7-like [K08047; EC 4.6.1.1]
* ADCY9 (104562692): adenylate cyclase type 9 [K08049; EC 4.6.1.1]
* PRKACB (104555809): cAMP-dependent protein kinase catalytic subunit beta isoform X1 [K04345; EC 2.7.11.11]
* PLN (104556119): cardiac phospholamban [K05852]
* SLN (104554092): sarcolipin [K22642]
* ATP2A2 (104554937): sarcoplasmic/endoplasmic reticulum calcium ATPase 2 [K05853; EC 7.2.2.10]
* STIM2 (104554121): stromal interaction molecule 2 [K18196]
* ORAI1 (104552215): calcium release-activated calcium channel protein 1 [K16056]
* ORAI2 (104563326): protein orai-2 [K16057]
* CACNA1C (104563363): voltage-dependent L-type calcium channel subunit alpha-1C [K04850]
* CACNA1D (104561672): voltage-dependent L-type calcium channel subunit alpha-1D [K04851]
* CACNA1S (104561676): voltage-dependent L-type calcium channel subunit alpha-1S [K04857]
* CACNA1E (104557884): voltage-dependent R-type calcium channel subunit alpha-1E [K04852]
* CACNA1G (104560448): LOW QUALITY PROTEIN: voltage-dependent T-type calcium channel subunit alpha-1G-like [K04854]
* CACNA1H (104551001): LOW QUALITY PROTEIN: voltage-dependent T-type calcium channel subunit alpha-1H-like [K04855]
* CACNA1I (104562272): voltage-dependent T-type calcium channel subunit alpha-1I [K04856]
* CHRNA7 (104559034): neuronal acetylcholine receptor subunit alpha-7 [K04809]
* GRIN1 (104550499): glutamate receptor ionotropic, NMDA 1 [K05208]
* GRIN2A (104564099): glutamate receptor ionotropic, NMDA 2A [K05209]
* GRIN2B (104563766): glutamate receptor ionotropic, NMDA 2B [K05210]
* GRIN3A (104559956): glutamate receptor ionotropic, NMDA 3A [K05213]
* P2RX1 (104559475): P2X purinoceptor 1 [K05215]
* P2RX4 (104550892): P2X purinoceptor 4 [K05218]
* P2RX5 (104554420): P2X purinoceptor 5 isoform X1 [K05219]
* P2RX6 (104558414): P2X purinoceptor 6-like [K05221]
* 104560359: triadin-like [K23449]
* CASQ2 (104564093): calsequestrin-2 [K23445]
* ASPH (104557737): aspartyl/asparaginyl beta-hydroxylase-like [K00476; EC 1.14.11.16]
* CYSLTR1 (104562028): cysteinyl leukotriene receptor 1 [K04322]
* CYSLTR2 (104549898): cysteinyl leukotriene receptor 2 [K04323]
* CHRM2 (104551746): muscarinic acetylcholine receptor M2 [K04130]
* ADRA1A (104561567): alpha-1A adrenergic receptor [K04135]
* ADRA1B (104554201): alpha-1B adrenergic receptor [K04136]
* AGTR1 (104552644): type-1 angiotensin II receptor [K04166]
* EDNRA (104558113): endothelin-1 receptor [K04197]
* EDNRB (104551277): endothelin B receptor [K04198]
* 104558424: endothelin B receptor-like [K04198]
* F2R (104563490): proteinase-activated receptor 1 [K03914]
* GRM1 (104554555): metabotropic glutamate receptor 1 [K04603]
* GRM5 (104558761): metabotropic glutamate receptor 5 [K04604]
* GRPR (104562536): gastrin-releasing peptide receptor [K04169]
* HRH1 (104554587): histamine H1 receptor [K04149]
* HTR2A (104551343): 5-hydroxytryptamine receptor 2A [K04157]
* HTR2B (104557090): 5-hydroxytryptamine receptor 2B [K04157]
* HTR2C (104562855): LOW QUALITY PROTEIN: 5-hydroxytryptamine receptor 2C [K04157]
* LHCGR (104563521): lutropin-choriogonadotropic hormone receptor [K04248]
* OXTR (104556544): oxytocin receptor-like [K04229]
* AVPR1B (104559512): vasopressin V1b receptor [K04227]
* PTAFR (104556767): platelet-activating factor receptor [K04279]
* PTGER3 (104559675): prostaglandin E2 receptor EP3 subtype [K04260]
* PTGFR (104552917): prostaglandin F2-alpha receptor isoform X1 [K04262]
* BDKRB1 (104555913): B1 bradykinin receptor [K03915]
* BDKRB2 (104555910): B2 bradykinin receptor [K03916]
* TACR1 (104549357): substance-P receptor [K04222]
* 104551019: thyrotropin-releasing hormone receptor-like [K04282]
* TRHR (104554414): thyrotropin-releasing hormone receptor [K04282]
* CCKAR (104551122): cholecystokinin receptor type A [K04194]
* CXCR4 (104556287): C-X-C chemokine receptor type 4 [K04189]
* GNA11 (104560855): guanine nucleotide-binding protein subunit alpha-11 isoform X1 [K04635]
* 104560291: LOW QUALITY PROTEIN: guanine nucleotide-binding protein subunit alpha-14-like [K04636]
* EGF (104558875): pro-epidermal growth factor [K04357]
* TGFA (104552470): protransforming growth factor alpha [K08774]
* PDGFA (104550608): platelet-derived growth factor subunit A [K04359]
* PDGFB (104555158): platelet-derived growth factor subunit B [K17386]
* PDGFD (104558453): platelet-derived growth factor D [K05450]
* PDGFC (104560306): platelet-derived growth factor C [K05450]
* FGF1 (104562909): fibroblast growth factor 1 isoform X1 [K18496]
* FGF6 (104549189): fibroblast growth factor 6 [K04358]
* FGF3 (104551594): fibroblast growth factor 3 [K04358]
* FGF5 (104551871): fibroblast growth factor 5-like [K04358]
* FGF8 (104553855): fibroblast growth factor 8-like [K04358]
* FGF16 (104554625): fibroblast growth factor 16-like [K04358]
* FGF20 (104554700): fibroblast growth factor 20 [K04358]
* FGF18 (104556286): fibroblast growth factor 18 [K04358]
* FGF17 (104561732): fibroblast growth factor 17 [K04358]
* FGF9 (104562345): fibroblast growth factor 9 [K04358]
* FGF19 (104555551): fibroblast growth factor 19 [K22603]
* FGF23 (104558851): fibroblast growth factor 23-like [K22428]
* VEGFA (104551137): vascular endothelial growth factor A [K05448]
* VEGFD (104551697): vascular endothelial growth factor D-like [K05449]
* VEGFC (104553536): LOW QUALITY PROTEIN: vascular endothelial growth factor C [K05449]
* NGF (104562588): beta-nerve growth factor [K02582]
* HGF (104552859): hepatocyte growth factor-like [K05460]
* GDNF (104557985): glial cell line-derived neurotrophic factor isoform X1 [K05452]
* ERBB3 (104554326): LOW QUALITY PROTEIN: receptor tyrosine-protein kinase erbB-3-like [K05084; EC 2.7.10.1]
* PDGFRA (104563475): platelet-derived growth factor receptor alpha [K04363; EC 2.7.10.1]
* PDGFRB (104563590): platelet-derived growth factor receptor beta [K05089; EC 2.7.10.1]
* FGFR2 (104556131): fibroblast growth factor receptor 2 isoform X1 [K05093; EC 2.7.10.1]
* FGFR3 (104558825): fibroblast growth factor receptor 3 [K05094; EC 2.7.10.1]
* FGFR4 (104553888): LOW QUALITY PROTEIN: fibroblast growth factor receptor 4-like [K05095; EC 2.7.10.1]
* 104559025: vascular endothelial growth factor receptor kdr-like [K05096; EC 2.7.10.1]
* FLT4 (104559896): vascular endothelial growth factor receptor 3 isoform X1 [K05097; EC 2.7.10.1]
* KDR (104563144): vascular endothelial growth factor receptor 2 [K05098; EC 2.7.10.1]
* NTRK1 (104556722): high affinity nerve growth factor receptor [K03176; EC 2.7.10.1]
* 104549286: hepatocyte growth factor receptor-like [K05099; EC 2.7.10.1]
* RET (104554622): proto-oncogene tyrosine-protein kinase receptor Ret [K05126; EC 2.7.10.1]
* PLCD1 (104556560): 1-phosphatidylinositol 4,5-bisphosphate phosphodiesterase delta-1 [K05857; EC 3.1.4.11]
* PLCD4 (104557982): LOW QUALITY PROTEIN: 1-phosphatidylinositol 4,5-bisphosphate phosphodiesterase delta-4 [K05857; EC 3.1.4.11]
* PLCB2 (104552850): 1-phosphatidylinositol 4,5-bisphosphate phosphodiesterase beta-2-like [K05858; EC 3.1.4.11]
* PLCB1 (104557540): 1-phosphatidylinositol 4,5-bisphosphate phosphodiesterase beta-1 [K05858; EC 3.1.4.11]
* PLCG2 (104563586): LOW QUALITY PROTEIN: 1-phosphatidylinositol 4,5-bisphosphate phosphodiesterase gamma-2 [K05859; EC 3.1.4.11]
* PLCZ1 (104558987): 1-phosphatidylinositol 4,5-bisphosphate phosphodiesterase zeta-1 [K05861; EC 3.1.4.11]
* ITPR1 (104561079): LOW QUALITY PROTEIN: inositol 1,4,5-trisphosphate receptor type 1 [K04958]
* CD38 (104549352): ADP-ribosyl cyclase/cyclic ADP-ribose hydrolase 1 [K01242; EC 3.2.2.6, 2.4.99.20]
* TPCN1 (104554248): two pore calcium channel protein 1 [K16896]
* TPCN2 (104562590): two pore calcium channel protein 2 [K14077]
* MCOLN2 (104559274): mucolipin-2 [K04993]
* MCOLN3 (104554990): mucolipin-3 [K04994]
* MCU (104557680): LOW QUALITY PROTEIN: calcium uniporter protein, mitochondrial [K20858]
* VDAC1 (104555616): voltage-dependent anion-selective channel protein 1 [K05862]
* VDAC2 (104551083): voltage-dependent anion-selective channel protein 2 [K15040]
* SLC25A6 (104551985): ADP/ATP translocase 3 [K05863]
* SLC25A4 (104553215): LOW QUALITY PROTEIN: ADP/ATP translocase 1 [K05863]
* SLC25A5 (104555685): ADP/ATP translocase 2-like [K05863]
* PPIF (104551776): peptidyl-prolyl cis-trans isomerase F, mitochondrial-like [K09565; EC 5.2.1.8]
* TNNC1 (104559682): troponin C, slow skeletal and cardiac muscles [K05865]
* CALML4 (104549992): calmodulin-like protein 4 [K02183]
* CALM2 (104553129): calmodulin [K02183]
* 104555353: calmodulin, striated muscle-like [K02183]
* CALM1 (104563365): LOW QUALITY PROTEIN: calmodulin-A-like [K02183]
* PHKG1 (104554393): phosphorylase b kinase gamma catalytic chain, skeletal muscle/heart isoform isoform X1 [K00871; EC 2.7.11.19]
* PHKB (104556130): LOW QUALITY PROTEIN: phosphorylase b kinase regulatory subunit beta [K07190]
* PHKA1 (104558144): phosphorylase b kinase regulatory subunit alpha, skeletal muscle isoform [K07190]
* 104552387: myosin light chain kinase, smooth muscle-like [K00907; EC 2.7.11.18]
* MYLK3 (104552519): myosin light chain kinase 3 [K00907; EC 2.7.11.18]
* MYLK4 (104557436): myosin light chain kinase 3-like [K00907; EC 2.7.11.18]
* CAMK1G (104559760): calcium/calmodulin-dependent protein kinase type 1G [K08794; EC 2.7.11.17]
* CAMK2A (104554142): calcium/calmodulin-dependent protein kinase type II subunit alpha [K04515; EC 2.7.11.17]
* CAMK2D (104560468): calcium/calmodulin-dependent protein kinase type II subunit delta [K04515; EC 2.7.11.17]
* CAMK4 (104555091): calcium/calmodulin-dependent protein kinase type IV-like [K05869; EC 2.7.11.17]
* 104563992: calcium/calmodulin-dependent protein kinase type IV-like [K05869; EC 2.7.11.17]
* PPP3CB (104551307): serine/threonine-protein phosphatase 2B catalytic subunit beta isoform [K04348; EC 3.1.3.16]
* PPP3CC (104551323): serine/threonine-protein phosphatase 2B catalytic subunit gamma isoform [K04348; EC 3.1.3.16]
* PPP3CA (104558890): serine/threonine-protein phosphatase 2B catalytic subunit alpha isoform [K04348; EC 3.1.3.16]
* PPP3R1 (104552021): calcineurin subunit B type 1 [K06268]
* TFEB (104558915): transcription factor EB isoform X1 [K15590]
* NFATC1 (104562567): nuclear factor of activated T-cells, cytoplasmic 1 [K04446]
* NFATC2 (104557974): nuclear factor of activated T-cells, cytoplasmic 2 [K17332]
* NFATC3 (104551495): LOW QUALITY PROTEIN: nuclear factor of activated T-cells, cytoplasmic 3-like [K17333]
* NOS1 (104560255): nitric oxide synthase, brain [K13240; EC 1.14.13.39]
* NOS2 (104553108): nitric oxide synthase, inducible [K13241; EC 1.14.13.39]
* PDE1A (104551407): calcium/calmodulin-dependent 3',5'-cyclic nucleotide phosphodiesterase 1A-like [K13755; EC 3.1.4.17]
* PDE1B (104557767): calcium/calmodulin-dependent 3',5'-cyclic nucleotide phosphodiesterase 1B [K13755; EC 3.1.4.17]
* PTK2B (104555780): protein-tyrosine kinase 2-beta isoform X1 [K05871; EC 2.7.10.2]
* ITPKA (104558789): inositol-trisphosphate 3-kinase A-like [K00911; EC 2.7.1.127]
* PRKCA (104553475): protein kinase C alpha type [K02677; EC 2.7.11.13]
* PRKCB (104555417): LOW QUALITY PROTEIN: protein kinase C beta type-like [K19662; EC 2.7.11.13]
